Organism: Marchantia polymorpha
Source: MapMan bin assignment (PLAZA 5.0)

Genes assigned to this bin (1):
- Mapoly0095s0052

MapMan bin: Cell cycle organisation > DNA replication > preinitiation > helicase auxiliary factor (CDT1)
Identifier: 13.2.1.3
Parent bin: Cell cycle organisation > DNA replication > preinitiation
